Hexose metabolism in Rhynchophorus ferrugineus

Class: Carbohydrate metabolism. Proteins placed by automatic annotation (unreviewed entries).

Member: aldose 1-epimerase (EC 5.1.3.3). Genes: GWI33_010289 (A0A834IT60)
  alpha-D-glucose = beta-D-glucose [RHEA:10264]
  alpha-D-galactose = beta-D-galactose [RHEA:28675]
Member: hexokinase (EC 2.7.1.1); glucokinase (EC 2.7.1.2). Genes: GWI33_018603 (A0A834HUJ8), GWI33_005902 (A0A834IUZ2)
  D-glucose + ATP = D-glucose 6-phosphate + ADP + H(+) [RHEA:17825]
  a D-hexose + ATP = a D-hexose 6-phosphate + ADP + H(+) [RHEA:22740]
  D-fructose + ATP = D-fructose 6-phosphate + ADP + H(+) [RHEA:16125]
  D-mannose + ATP = D-mannose 6-phosphate + ADP + H(+) [RHEA:11028]
